MapMan bin: RNA processing > organelle machinery > pre-mRNA splicing > plastidial RNA splicing > group-II intron splicing
Species: Ananas comosus
Database: MapMan bin assignment (PLAZA 5.0)
Identifier: 16.11.4.1.1
Parent bin: RNA processing > organelle machinery > pre-mRNA splicing > plastidial RNA splicing
Child terms with annotated genes: RNA processing > organelle machinery > pre-mRNA splicing > plastidial RNA splicing > group-II intron splicing > maturase (MatK) (2); RNA processing > organelle machinery > pre-mRNA splicing > plastidial RNA splicing > group-II intron splicing > cPTH splicing factor (1); RNA processing > organelle machinery > pre-mRNA splicing > plastidial RNA splicing > group-II intron splicing > splicing factor (WSL4) (1); RNA processing > organelle machinery > pre-mRNA splicing > plastidial RNA splicing > group-II intron splicing > ribonuclease (RNC1) (1); RNA processing > organelle machinery > pre-mRNA splicing > plastidial RNA splicing > group-II intron splicing > RNA helicase (ISE2) (1); RNA processing > organelle machinery > pre-mRNA splicing > plastidial RNA splicing > group-II intron splicing > basal splicing factor (WTF1) (1); RNA processing > organelle machinery > pre-mRNA splicing > plastidial RNA splicing > group-II intron splicing > splicing factor (mTERF4) (1); RNA processing > organelle machinery > pre-mRNA splicing > plastidial RNA splicing > group-II intron splicing > splicing factor (THA8) (2); RNA processing > organelle machinery > pre-mRNA splicing > plastidial RNA splicing > group-II intron splicing > CRS2-CAF splicing factor complexes (3)

RNA processing > organelle machinery > pre-mRNA splicing > plastidial RNA splicing > group-II intron splicing > maturase (MatK) (2):
- Aco021218
- Aco024841

RNA processing > organelle machinery > pre-mRNA splicing > plastidial RNA splicing > group-II intron splicing > cPTH splicing factor (1):
- Aco018319

RNA processing > organelle machinery > pre-mRNA splicing > plastidial RNA splicing > group-II intron splicing > splicing factor (WSL4) (1):
LOC109706799

RNA processing > organelle machinery > pre-mRNA splicing > plastidial RNA splicing > group-II intron splicing > ribonuclease (RNC1) (1):
Aco019260

RNA processing > organelle machinery > pre-mRNA splicing > plastidial RNA splicing > group-II intron splicing > RNA helicase (ISE2) (1):
LOC109711733

RNA processing > organelle machinery > pre-mRNA splicing > plastidial RNA splicing > group-II intron splicing > basal splicing factor (WTF1) (1):
Aco005517

RNA processing > organelle machinery > pre-mRNA splicing > plastidial RNA splicing > group-II intron splicing > splicing factor (mTERF4) (1):
LOC109709375

RNA processing > organelle machinery > pre-mRNA splicing > plastidial RNA splicing > group-II intron splicing > splicing factor (THA8) (2):
Aco007236 Aco013617

RNA processing > organelle machinery > pre-mRNA splicing > plastidial RNA splicing > group-II intron splicing > CRS2-CAF splicing factor complexes (3):
- Aco007332
- Aco026969
- LOC109710279 (chloroplastic group IIB intron splicing facilitator CRS2, chloroplastic)
